# Photosynthesis > photophosphorylation > photosystem II > PS-II complex > component PsbK

Organism: Gossypium hirsutum
Source: MapMan bin assignment (PLAZA 5.0)

Genes assigned to this bin (6):
Gohir.D03G053280, Gohir.1Z050692, Gohir.1Z049480, Gohir.A01G139684, Gohir.A04G039135, Gohir.A08G117233

Identifier: 1.1.1.2.5
Parent bin: Photosynthesis > photophosphorylation > photosystem II > PS-II complex
